Transport, Outer Membrane in Rubellimicrobium thermophilum DSM 16684
Subsystem of EMBL GEMs Rubellimicrobium thermophilum DSM 16684, a genome-scale metabolic model of Rubellimicrobium thermophilum DSM 16684. It holds 16 reactions and 5 genes.
The model file names no subsystems; reactions are grouped by the subsystem or pathway that their identifiers have in BiGG, VMH, KEGG or MetaCyc, so a group may be only a fragment of its pathway.

- 3-Methylbutanoic acid [extracellular space] <=> 3-Methylbutanoic acid [periplasm]. 3-methylbutanoic acid transport via diffusion (extracellular to periplasm), encoded by WP_021097580.1.
- 4-Hydroxybenzoate [extracellular space] <=> 4-Hydroxybenzoate [periplasm]. 4-Hydroxybenzoate transport (extracellular), encoded by WP_021097580.1.
- Arsenate [extracellular space] <=> Arsenate [periplasm]. Arsenate transporter (extracellular to periplasm), encoded by WP_021097580.1.
- Butanol [extracellular space] <=> Butanol [periplasm]. Butanol transport via diffusion (extracellular to periplasm), encoded by WP_021097580.1.
- Chromate [extracellular space] <=> Chromate [periplasm]. Cromate transport via diffusion (extracellular to periplasm), encoded by WP_021097580.1.
- Fe-enterobactin [extracellular space] + H+ [periplasm] => H+ [cytosol] + Fe-enterobactin [periplasm]. Fe-enterobactin transport via ton system (extracellular), no gene assigned.
- 4-Hydroxyphenylacetate [extracellular space] <=> 4-Hydroxyphenylacetate [periplasm]. 4-hydroxyphenylacetate transport via diffusion (extracellular to periplasm), encoded by WP_021098256.1.
- KDO(2)-lipid IV(A) [periplasm] => KDO(2)-lipid IV(A) [extracellular space]. KDO(2)-lipid IV A transport via vector (periplasm to extracellular), no gene assigned.
- Oxalate [extracellular space] <=> Oxalate [periplasm]. Oxalate:Formate antiporter (extracellular to periplasm), encoded by WP_021097580.1.
- H+ [periplasm] + Salmochelin-S4-Fe-III [extracellular space] => H+ [cytosol] + Salmochelin-S4-Fe-III [periplasm]. Salmochelin S4 Fe III transport via ton system extracellular, no gene assigned.
- Toluene [extracellular space] <=> Toluene [periplasm]. Toluene  outer membrane porin transport, encoded by WP_021097580.1.
- Uridine [extracellular space] <=> Uridine [periplasm]. Uridine transport via diffusion (extracellular to periplasm), no gene assigned.
- Novobiocin [extracellular space] <=> Novobiocin [periplasm]. Novobiocin transport via diffusion (extracellular to periplasm), spontaneous (no gene).
- H+ [periplasm] + Novobiocin [periplasm] => H+ [cytosol] + Novobiocin [extracellular space]. Novobiocin transport via TolC system, encoded by WP_021096884.1 and WP_040644819.1 and WP_040645127.1.
- Rifampin [extracellular space] <=> Rifampin [periplasm]. Rifampin transport via diffusion (extracellular to periplasm), spontaneous (no gene).
- H+ [periplasm] + Rifampin [periplasm] => H+ [cytosol] + Rifampin [extracellular space]. Rifampin transport via TolC system, encoded by WP_021096884.1 and WP_040644819.1 and WP_040645127.1.